Organism: Trichophyton verrucosum HKI 0517. Proteins placed by automatic annotation (unreviewed entries).

Other members. Genes: TRV_01243 (D4D2D8)

Pathway: protein lipoylation via exogenous pathway (protein modification) in Trichophyton verrucosum HKI 0517.
